# Endocytosis - Cronobacter turicensis
KEGG pathway ctu04144
Organism: Cronobacter turicensis (Prokaryotes > Bacteria > Enterobacteria > Cronobacter)
Genes are placed on KEGG's reference pathway by orthology. The organism may not use every step.
Class: Cellular Processes > Transport and catabolism

Endocytosis is a mechanism for cells to remove ligands, nutrients, and plasma membrane (PM) proteins, and lipids from the cell surface, bringing them into the cell interior. Transmembrane proteins entering through clathrin-dependent endocytosis (CDE) have sequences in their cytoplasmic domains that bind to the APs (adaptor-related protein complexes) and enable their rapid removal from the PM. In addition to APs and clathrin, there are numerous accessory proteins including dynamin. Depending on the various proteins that enter the endosome membrane, these cargoes are sorted to distinct destinations. Some cargoes, such as nutrient receptors, are recycled back to the PM. Ubiquitylated membrane proteins, such as activated growth-factor receptors, are sorted into intraluminal vesicles and eventually end up in the lysosome lumen via multivesicular endosomes (MVEs). There are distinct mechanisms of clathrin-independent endocytosis (CIE) depending upon the cargo and the cell type.

## Genes
CTU_19640: hypothetical protein [K01115; EC 3.1.4.4]
